GMP biosynthesis in Sulfurospirillum deleyianum DSM 6946

Class: Purine metabolism. Proteins placed by automatic annotation (unreviewed entries).

Sub-pathway: GMP from XMP (L-Gln route)
Step 1 of 1: GMP synthase (glutamine-hydrolyzing) (EC 6.3.5.2). Genes: guaA (Sdel_0595, D1B014)
  XMP + L-glutamine + ATP + H2O = GMP + L-glutamate + AMP + diphosphate + 2 H(+) [RHEA:11680]
